Vibrio-natriegens-ATCC_14048-M9 (27410/27410-2020-group-project-group-7_vibrio-natriegens): Inorganic Ion Transport and Metabolism
Organism: Vibrio natriegens NBRC 15636 = ATCC 14048 = DSM 759
49 reactions and 58 genes.
The model file names no subsystems; reactions are grouped by the subsystem or pathway that their identifiers have in BiGG, VMH, KEGG or MetaCyc, so a group may be only a fragment of its pathway.

1. Arsenate reductase (ASR), EC 1.20.4.1
   Arsenate + 2 Reduced glutathione → Arsenite + Oxidized glutathione + H2O  (cytosol)
   Genes: WP_014232726.1 or WP_020334288.1

2. Calcium / sodium antiporter (1:1) (CAt6pp)
   Calcium [cytosol] + Sodium [periplasm] ⇌ Sodium [cytosol] + Calcium [periplasm]
   Genes: WP_014233074.1

3. Chloride transport out via proton antiport (2:1) (periplasm) (CLt3_2pp)
   H+ [cytosol] + 2 Chloride [periplasm] → 2 Chloride [cytosol] + H+ [periplasm]
   Genes: WP_014233820.1

4. Cobalt (Co+2) ABC transporter (periplasm) (COBALT2abcpp)
   ATP [cytosol] + Co2+ [cytosol] + H2O [cytosol] → ADP [cytosol] + H+ [cytosol] + Phosphate [cytosol] + Co2+ [periplasm]
   Genes: WP_020332838.1

5. Cobalt (Co+2) transport out via proton antiport (periplasm) (COBALT2t3pp)
   Co2+ [cytosol] + H+ [periplasm] → H+ [cytosol] + Co2+ [periplasm]
   Genes: WP_014233239.1 or WP_024373004.1

6. Cuprous Oxidase (Cu+1) (CU1Opp), EC 1.16.3
   4 Cu+ + 4 H+ + O2 → 4 Cu2+ + 2 H2O  (periplasm)
   Genes: WP_020333409.1

7. Copper (Cu+2) ABC transporter (periplasm) (CU2abcpp), EC 3.6.3.4
   ATP [cytosol] + Cu2+ [cytosol] + H2O [cytosol] → ADP [cytosol] + H+ [cytosol] + Phosphate [cytosol] + Cu2+ [periplasm]
   Genes: WP_020332838.1

8. Cyanide sulfurtransferase (periplasmic) (CYANSTpp), EC 2.8.1.1
   Hydrogen cyanide + Thiosulfate → H+ + Sulfite + Thiocyanate  (periplasm)
   Genes: WP_020334389.1

9. FMNH2-dependent monooxygenase (FDMO), EC 1.14.14.5
   Reduced FMN + Isethionic acid + O2 → FMN + Glycolaldehyde + H+ + H2O + Sulfite  (cytosol)

10. FMNH2-dependent monooxygenase (ethanesulfonate) (FDMO3)
   Ethanesulfonate + Reduced FMN + O2 → Acetaldehyde + FMN + H+ + H2O + Sulfite  (cytosol)

11. FMNH2-dependent monooxygenase (butanesulfonate) (FDMO4), EC 1.14.14.5
   Butanesulfonate + Reduced FMN + O2 → Butanal + FMN + H+ + H2O + Sulfite  (cytosol)

12. Iron transport from ferric-dicitrate via ABC system (periplasm) (FE3DCITabcpp)
   ATP [cytosol] + H2O [cytosol] + Fe(III)dicitrate [periplasm] → ADP [cytosol] + 2 Citrate [cytosol] + Fe3+ [cytosol] + H+ [cytosol] + Phosphate [cytosol]
   Genes: (WP_020335447.1 and WP_020335450.1) or (WP_014232567.1 and WP_020334994.1 and WP_049873808.1) or (WP_020334538.1 and WP_020334994.1 and WP_049873808.1) or (WP_014232567.1 and WP_020334538.1 and WP_020334994.1 and WP_049873808.1)

13. Fe-enterobactin transport via ABC system (periplasm) (FEENTERabcpp), EC 3.6.3.34
   ATP [cytosol] + H2O [cytosol] + Fe-enterobactin [periplasm] → ADP [cytosol] + Fe-enterobactin [cytosol] + H+ [cytosol] + Phosphate [cytosol]
   Genes: WP_020334538.1

14. Fe-enterobactin reduction (Fe(III)-unloading) (FEENTERR3)
   2 Fe-enterobactin + Reduced riboflavin → 2 Enterochelin + 2 Fe2+ + 2 H+ + Riboflavin  (cytosol)

15. Iron (Fe+2) transport out via proton antiport (periplasm) (FE2t3pp)
   Fe2+ [cytosol] + H+ [periplasm] → H+ [cytosol] + Fe2+ [periplasm]
   Genes: WP_014233239.1

16. Iron (II) transport via ABC system (periplasm) (FE2abcpp)
   ATP [cytosol] + H2O [cytosol] + Fe2+ [periplasm] → ADP [cytosol] + Fe2+ [cytosol] + H+ [cytosol] + Phosphate [cytosol]
   Genes: WP_020336312.1

17. Ferroxidase (FEROpp), EC 1.16.3.1
   4 Fe2+ + 4 H+ + O2 → 4 Fe3+ + 2 H2O  (periplasm)
   Genes: WP_020333409.1

18. Iron (III) transport via ABC system (periplasm to cytoplasm) (FE3abcpp), EC 3.6.3.30
   ATP [cytosol] + H2O [cytosol] + Fe3+ [periplasm] → ADP [cytosol] + Fe3+ [cytosol] + H+ [cytosol] + Phosphate [cytosol]
   Genes: (WP_020333924.1 and WP_020333925.1) or (WP_014232921.1 and WP_020333924.1 and WP_020333925.1)

19. Enterochelin transport (secretion periplasm) (FEENTERtex)
   Enterochelin [periplasm] + H+ [periplasm] → H+ [cytosol] + Enterochelin [extracellular space]
   Genes: WP_014230771.1

20. Mercury (Hg+2) ABC transporter (periplasm) (HG2abcpp)
   ATP [cytosol] + H2O [cytosol] + Hg2+ [cytosol] → ADP [cytosol] + H+ [cytosol] + Phosphate [cytosol] + Hg2+ [periplasm]
   Genes: WP_020332838.1

21. Mercury (Hg+2) transport out via proton antiport (periplasm) (HG2t3pp)
   Hg2+ [cytosol] + H+ [periplasm] → H+ [cytosol] + Hg2+ [periplasm]
   Genes: WP_014233239.1

22. Magnesium (Mg+2) ABC transporter (ubtake, periplasm) (MG2uabcpp), EC 3.6.3.2
   ATP [cytosol] + H2O [cytosol] + Magnesium [periplasm] → ADP [cytosol] + H+ [cytosol] + Magnesium [cytosol] + Phosphate [cytosol]
   Genes: WP_014233234.1

23. Molybdate transport via ABC system (periplasm) (MOBDabcpp), EC 3.6.3.29
   ATP [cytosol] + H2O [cytosol] + Molybdate [periplasm] → ADP [cytosol] + H+ [cytosol] + Molybdate [cytosol] + Phosphate [cytosol]
   Genes: WP_014233073.1 or WP_020332979.1 or WP_020333822.1 or WP_020334419.1 or (WP_020334372.1 and WP_020334421.1) or (WP_020334863.1 and WP_020334865.1 and WP_024372990.1)

24. Nitrious oxide transport (diffusion) (N2Otpp)
   Nitrous oxide [periplasm] ⇌ Nitrous oxide [cytosol]
   Genes: none (spontaneous)

25. Sodium proton antiporter (H:NA is 1.5) (periplasm) (NAt3_1p5pp)
   2 Sodium [cytosol] + 3 H+ [periplasm] → 3 H+ [cytosol] + 2 Sodium [periplasm]
   Genes: WP_014232509.1

26. Sodium proton antiporter (H:NA is 2) (periplasm) (NAt3_2pp)
   Sodium [cytosol] + 2 H+ [periplasm] → 2 H+ [cytosol] + Sodium [periplasm]
   Genes: WP_020333000.1

27. Sodium transport out via proton antiport (cytoplasm to periplasm) (NAt3pp)
   Sodium [cytosol] + H+ [periplasm] → H+ [cytosol] + Sodium [periplasm]
   Genes: WP_020332991.1 or WP_020334384.1 or WP_020334640.1 or WP_024372602.1 or WP_031779190.1 or WP_076633467.1

28. Ammonia reversible transport (periplasm) (NH4tpp)
   Ammonium [periplasm] ⇌ Ammonium [cytosol]
   Genes: none (spontaneous)

29. NO transport (diffusion) (NOtpp)
   Nitric oxide [periplasm] ⇌ Nitric oxide [cytosol]
   Genes: none (spontaneous)

30. O2 transport via diffusion (periplasm) (O2tpp)
   O2 [periplasm] ⇌ O2 [cytosol]
   Genes: none (spontaneous)

31. Phosphate transport via ABC system (uptake, periplasm) (PIuabcpp), EC 3.6.3.27
   ATP [cytosol] + H2O [cytosol] + Phosphate [periplasm] → ADP [cytosol] + H+ [cytosol] + 2 Phosphate [cytosol]
   Genes: WP_014230907.1 and WP_020333631.1 and WP_020333632.1 and WP_020333633.1

32. Salmochelin S4 Fe III transport via ABC system periplasm (SALCHS4FEabcpp)
   ATP [cytosol] + H2O [cytosol] + Salmochelin-S4-Fe-III [periplasm] → ADP [cytosol] + H+ [cytosol] + Phosphate [cytosol] + Salmochelin-S4-Fe-III [cytosol]
   Genes: WP_020334538.1 or (WP_014230532.1 and WP_014230534.1 and WP_014230536.1)

33. Salmochelin S4 Fe III reduction Fe III unloading (SALCHS4FER3)
   Reduced riboflavin + 2 Salmochelin-S4-Fe-III → 2 Fe2+ + 2 H+ + Riboflavin + 2 Salmochelin-S4  (cytosol)

34. Salmochelin S4 transport secretion periplasm (SALCHS4tex)
   H+ [periplasm] + Salmochelin-S4 [periplasm] → H+ [cytosol] + Salmochelin-S4 [extracellular space]

35. Sulfate transport via ABC system (periplasm) (SULabcpp), EC 3.6.3.25
   ATP [cytosol] + H2O [cytosol] + Sulfate [periplasm] → ADP [cytosol] + H+ [cytosol] + Phosphate [cytosol] + Sulfate [cytosol]
   Genes: WP_014233073.1 or WP_020332979.1 or WP_020334419.1 or (WP_020334372.1 and WP_020334421.1) or (WP_020334863.1 and WP_020334865.1 and WP_024372990.1)

36. Thiosulfate transport via ABC system (periplasm) (TSULabcpp), EC 3.6.3.25
   ATP [cytosol] + H2O [cytosol] + Thiosulfate [periplasm] → ADP [cytosol] + H+ [cytosol] + Phosphate [cytosol] + Thiosulfate [cytosol]
   Genes: WP_014233073.1 or WP_020332979.1 or WP_020334419.1 or (WP_020334372.1 and WP_020334421.1)

37. Cadmium (Cd+2) ABC transporter (periplasm) (CD2abcpp), EC 3.6.3.46
   ATP [cytosol] + Cadmium [cytosol] + H2O [cytosol] → ADP [cytosol] + H+ [cytosol] + Phosphate [cytosol] + Cadmium [periplasm]
   Genes: WP_020332838.1

38. Cadmium (+2) transport in via permease (no H+) (CD2tpp)
   Cadmium [periplasm] → Cadmium [cytosol]

39. Cadmium (Cd+2) transport out via proton antiport (periplasm) (CD2t3pp)
   Cadmium [cytosol] + H+ [periplasm] → H+ [cytosol] + Cadmium [periplasm]
   Genes: WP_014233239.1 or WP_024373004.1

40. Potassium transport in via proton symport (periplasm) (Kt2pp)
   H+ [periplasm] + Potassium [periplasm] → H+ [cytosol] + Potassium [cytosol]
   Genes: WP_014231514.1 or WP_014233389.1 or (WP_014230441.1 and WP_014231514.1) or (WP_014230441.1 and WP_014233389.1) or (WP_014231514.1 and WP_014233389.1) or (WP_014230441.1 and WP_014231514.1 and WP_014233389.1)

41. Potassium transport out via proton antiport (periplasm) (Kt3pp)
   Potassium [cytosol] + H+ [periplasm] → H+ [cytosol] + Potassium [periplasm]
   Genes: WP_014233182.1 or WP_020332991.1 or WP_020333367.1 or WP_020334640.1 or WP_020335338.1 or WP_024372602.1 or WP_031779190.1

42. Manganese (Mn+2) transport out via proton antiport (periplasm) (MN2t3pp)
   Mn2+ [cytosol] + H+ [periplasm] → H+ [cytosol] + Mn2+ [periplasm]
   Genes: WP_014233239.1 or WP_024373004.1

43. Manganese Mn2 transport via ABC system periplasm (MNabc_1), EC 3.6.3.35
   ATP [cytosol] + H2O [cytosol] + Mn2+ [periplasm] → ADP [cytosol] + H+ [cytosol] + Mn2+ [cytosol] + Phosphate [cytosol]
   Genes: WP_020335937.1

44. Nickle (Ni+2) ABC transporter (periplasm) (NI2abcpp), EC 3.6.3.24
   ATP [cytosol] + H2O [cytosol] + Nickel [cytosol] → ADP [cytosol] + H+ [cytosol] + Phosphate [cytosol] + Nickel [periplasm]
   Genes: WP_020332838.1

45. Nickel transport via ABC system (uptake, periplasm) (NI2uabcpp), EC 3.6.3.24
   ATP [cytosol] + H2O [cytosol] + Nickel [periplasm] → ADP [cytosol] + H+ [cytosol] + Nickel [cytosol] + Phosphate [cytosol]
   Genes: (WP_020334791.1 and WP_020334792.1) or (WP_020334791.1 and WP_020334792.1 and WP_024372934.1)

46. Nickle (Ni+2) transport out via proton antiport (periplasm) (NI2t3pp)
   Nickel [cytosol] + H+ [periplasm] → H+ [cytosol] + Nickel [periplasm]
   Genes: WP_014233239.1 or WP_024373004.1

47. Zinc (Zn+2) ABC transporter, efflux (periplasm) (ZN2abcpp), EC 3.6.3.5
   ATP [cytosol] + H2O [cytosol] + Zinc [cytosol] → ADP [cytosol] + H+ [cytosol] + Phosphate [cytosol] + Zinc [periplasm]
   Genes: WP_020332838.1

48. Zinc (Zn+2) transport via ABC system (periplasm) (ZNabcpp), EC 3.6.3.5
   ATP [cytosol] + H2O [cytosol] + Zinc [periplasm] → ADP [cytosol] + H+ [cytosol] + Phosphate [cytosol] + Zinc [cytosol]
   Genes: WP_014231155.1 or WP_020335937.1 or (WP_014231155.1 and WP_020336309.1) or (WP_014231155.1 and WP_020336308.1 and WP_020336309.1)

49. Zinc (Zn+2) transport out via proton antiport (periplasm) (ZN2t3pp)
   Zinc [cytosol] + H+ [periplasm] → H+ [cytosol] + Zinc [periplasm]
   Genes: WP_014233239.1 or WP_024373004.1

Genes: WP_014232726.1, WP_020334288.1, WP_014233074.1, WP_020332838.1, WP_014233239.1, WP_024373004.1, WP_014233820.1, WP_020333409.1, WP_020334389.1, WP_020336312.1, WP_020333924.1, WP_020333925.1, WP_014232921.1, WP_020335447.1, WP_020335450.1, WP_014232567.1, WP_020334994.1, WP_049873808.1, WP_020334538.1, WP_014230771.1, WP_014231514.1, WP_014233389.1, WP_014230441.1, WP_014233182.1, WP_020332991.1, WP_020333367.1, WP_020334640.1, WP_020335338.1, WP_024372602.1, WP_031779190.1, WP_014233234.1, WP_020335937.1, WP_014233073.1, WP_020332979.1, WP_020333822.1, WP_020334419.1, WP_020334372.1, WP_020334421.1, WP_020334863.1, WP_020334865.1, WP_024372990.1, WP_014232509.1, WP_020333000.1, WP_020334384.1, WP_076633467.1, WP_020334791.1, WP_020334792.1, WP_024372934.1, WP_014230907.1, WP_020333631.1, WP_020333632.1, WP_020333633.1, WP_014230532.1, WP_014230534.1, WP_014230536.1, WP_014231155.1, WP_020336309.1, WP_020336308.1